Tyrosine and phenylalanine metabolism in Eucalyptus grandis

Organism: Eucalyptus grandis. PlantSEED functional roles with their genes and reactions; genes were assigned by protein similarity to curated Arabidopsis enzymes.

Aspartate aminotransferase (EC 2.6.1.1)
  genes: Eucgr.C01588.1, Eucgr.C01585.1, Eucgr.K01272.1, Eucgr.A01927.1, Eucgr.C02894.1, Eucgr.C02721.1, Eucgr.C02720.1, Eucgr.I00463.1, Eucgr.I00395.1, Eucgr.I00398.1
  2-Oxoglutarate + L-Tyrosine <=> L-Glutamate + p-hydroxyphenylpyruvate
  2-Oxoglutarate + L-Phenylalanine <=> L-Glutamate + Phenylpyruvate
  2-Oxoglutarate + L-Aspartate <=> L-Glutamate + Oxaloacetate
Histidinol-phosphate aminotransferase (EC 2.6.1.9)
  genes: Eucgr.L00028.1, Eucgr.G01597.1
  2-Oxoglutarate + L-histidinol-phosphate <=> L-Glutamate + imidazole acetol-phosphate
  2-Oxoglutarate + L-Tyrosine <=> L-Glutamate + p-hydroxyphenylpyruvate
Glutamate--prephenate aminotransferase (EC 2.6.1.79)
  genes: Eucgr.I00463.1, Eucgr.I00395.1, Eucgr.I00398.1
  2-Oxoglutarate + Pretyrosine <=> L-Glutamate + Prephenate
Prephenate dehydratase (EC 4.2.1.51)
  genes: Eucgr.A01119.1, Eucgr.E04043.1, Eucgr.J00958.1
  H+ + Prephenate => H2O + CO2 + Phenylpyruvate
Tyrosine aminotransferase (EC 2.6.1.5)
  genes: Eucgr.A01845.1, Eucgr.F01171.1, Eucgr.A01840.1, Eucgr.A01853.1, Eucgr.A01848.1
  2-Oxoglutarate + L-Tyrosine <=> L-Glutamate + p-hydroxyphenylpyruvate
Arogenate dehydratase (EC 4.2.1.91)
  genes: Eucgr.J00428.1, Eucgr.A01119.1, Eucgr.E04043.1, Eucgr.J00958.1
  H+ + Pretyrosine => H2O + CO2 + L-Phenylalanine
Arogenate dehydrogenase (EC 1.3.1.78)
  genes: Eucgr.J00162.1, Eucgr.J03082.1
  NADP + Pretyrosine => NADPH + CO2 + L-Tyrosine
Chorismate mutase III (EC 5.4.99.5)
  genes: Eucgr.J00167.1, Eucgr.I01994.1
  Chorismate => Prephenate

Class: Amino acids

MetaCyc pathways covered: L-tyrosine biosynthesis II; L-phenylalanine biosynthesis II; L-tyrosine biosynthesis I